Isopentenyl diphosphate biosynthesis via DXP pathway in Capitella teleta

Class: Isoprenoid biosynthesis. Proteins placed by automatic annotation (unreviewed entries).

Sub-pathway: isopentenyl diphosphate from 1-deoxy-D-xylulose 5-phosphate
Step 4 of 6: 2-C-methyl-D-erythritol 2,4-cyclodiphosphate synthase (EC 4.6.1.12). Genes: CapteG91535 (R7U9K9)
  4-CDP-2-C-methyl-D-erythritol 2-phosphate = 2-C-methyl-D-erythritol 2,4-cyclic diphosphate + CMP [RHEA:23864]

Not placed at a step:
Other members. Genes: CapteG91532 (R7UAA3)
